Pathway: Sulfur relay system - Nocardioides baekrokdamisoli
KEGG pathway nbe04122
Organism: Nocardioides baekrokdamisoli (Prokaryotes > Bacteria > Actinomycetota > Nocardioides)
Projected from a reference pathway through KEGG orthologs, so not all of it need apply to this organism.
Only part of this genome's gene assignments is listed here.
Class: Genetic Information Processing > Folding, sorting and degradation

[Interactions and regulation (reference wiring, genes placed by orthology)]
- iscS/Back2_25610 [iscS] activates Back2_14070 [TST].
- iscS/Back2_25610 [iscS] activates Back2_07550 [moeZR].

[Genes]
- mnmA (Back2_23850): tRNA-specific 2-thiouridylase MnmA [K00566; EC 2.8.1.13]
- Back2_14070: putative thiosulfate sulfurtransferase [K01011; EC 2.8.1.1, 2.8.1.2]
- Back2_07410: molybdopterin biosynthesis protein MoeE [K03635; EC 2.8.1.12]
- moaC (Back2_11860): cyclic pyranopterin monophosphate synthase accessory protein [K03637; EC 4.6.1.17]
- moaA (Back2_01910): GTP 3',8-cyclase [K03639; EC 4.1.99.22]
- iscS (Back2_23840): cysteine desulfurase [K04487; EC 2.8.1.7]
- Back2_25610: aminotransferase [K04487; EC 2.8.1.7]
- Back2_09660: peptidase [K21140; EC 3.13.1.6]
- Back2_07550: adenylyltransferase/sulfurtransferase MoeZ [K21147; EC 2.7.7.80, 2.7.7.-, 2.8.1.11, 2.8.1.-]
- Back2_09640: cysteine synthase [K21148; EC 2.5.1.113]
